Arachidonic acid metabolism - Anas acuta (northern pintail)
KEGG pathway aacu00590
Organism: Anas acuta (northern pintail) (Eukaryotes > Animals > Birds > Anseriformes)
Projected from a reference pathway through KEGG orthologs, so not all of it need apply to this organism.
Only part of this genome's gene assignments is listed here.
Class: Metabolism > Lipid metabolism

Reactions:
* Phosphatidylcholine <=> Arachidonate. Phosphatidylcholine + H2O <=> 1-Acyl-sn-glycero-3-phosphocholine + Arachidonate (R01317, EC 3.1.1.4). Catalysed by secretory phospholipase A2: PLA2G3 (137841256), PLA2G1B (137841308), PROCA1 (137842153), 137843337, 137843338, 137843339, PLA2G12A (137856509), PLA2G12B (137859795), 137863709, PLA2G10 (137865140); phospholipase B1, membrane-associated: PLB1 (137853832); cytosolic phospholipase A2: 137844259, 137857444, 137857448, 137857457; calcium-independent phospholipase A2: PLA2G6 (137847698).
* Arachidonate => Prostaglandin G2. Arachidonate + 2 Oxygen <=> Prostaglandin G2 (R01590, EC 1.14.99.1). Catalysed by prostaglandin-endoperoxide synthase 1: PTGS1 (137842701); prostaglandin-endoperoxide synthase 2: PTGS2 (137860427).
* Prostaglandin G2 => Prostaglandin H2. Prostaglandin H2 + Acceptor + H2O <=> Prostaglandin G2 + Reduced acceptor (R00073, EC 1.14.99.1). Catalysed by prostaglandin-endoperoxide synthase 1: PTGS1; prostaglandin-endoperoxide synthase 2: PTGS2.
* Prostaglandin F2alpha => 15-Keto-prostaglandin F2alpha. Prostaglandin F2alpha + NAD+ <=> 15-Keto-prostaglandin F2alpha + NADH + H+ (R02683, EC 1.1.1.141). Catalysed by 15-hydroxyprostaglandin dehydrogenase (NAD): HPGD (137856186).
* Prostaglandin H2 <=> Prostaglandin E2 (R02265, EC 5.3.99.3). Catalysed by microsomal prostaglandin-E synthase 2: PTGES2 (137842849).
* Prostaglandin E2 => (5Z,13E)-11alpha-Hydroxy-9,15-dioxoprost-5,13-dienoate. Prostaglandin E2 + NAD+ <=> (5Z,13E)-11alpha-Hydroxy-9,15-dioxoprost-5,13-dienoate + NADH + H+ (R02580, EC 1.1.1.141). Catalysed by 15-hydroxyprostaglandin dehydrogenase (NAD): HPGD.
* (5Z,13E)-11alpha-Hydroxy-9,15-dioxoprost-5,13-dienoate => (5Z)-11alpha-Hydroxy-9,15-dioxoprostanoate. (5Z)-11alpha-Hydroxy-9,15-dioxoprostanoate + NAD+ <=> (5Z,13E)-11alpha-Hydroxy-9,15-dioxoprost-5,13-dienoate + NADH + H+ (R04556, EC 1.3.1.48). Catalysed by prostaglandin reductase 3: PTGR3 (137850865); prostaglandin reductase 2: PTGR2 (137857478).
* (5Z,13E)-11alpha-Hydroxy-9,15-dioxoprost-5,13-dienoate => (5Z)-11alpha-Hydroxy-9,15-dioxoprostanoate. (5Z)-11alpha-Hydroxy-9,15-dioxoprostanoate + NADP+ <=> (5Z,13E)-11alpha-Hydroxy-9,15-dioxoprost-5,13-dienoate + NADPH + H+ (R04557, EC 1.3.1.48). Catalysed by prostaglandin reductase 3: PTGR3; prostaglandin reductase 2: PTGR2.
* Prostaglandin E2 => Prostaglandin F2alpha. Prostaglandin F2alpha + NADP+ <=> Prostaglandin E2 + NADPH + H+ (R02581, EC 1.1.1.184, 1.1.1.189). Catalysed by carbonyl reductase 1: 137859428.
* Prostaglandin H2 <=> Prostaglandin D2 (R02266, EC 5.3.99.2). Catalysed by prostaglandin-H2 D-isomerase: 137842800; prostaglandin-H2 D-isomerase / glutathione transferase: HPGDS (137856406).
* Prostaglandin H2 <=> Thromboxane A2 (R02268, EC 5.3.99.5). Catalysed by thromboxane-A synthase: TBXAS1 (137846075).
* Arachidonate => 15(S)-HPETE. Arachidonate + Oxygen <=> 15(S)-HPETE (R01593, EC 1.13.11.33). Catalysed by arachidonate 15-lipoxygenase (second type) / 8-lipoxygenase (S-type): 137849139.
* 15(S)-HPETE <=> 15H-11,12-EETA (R07042, EC 1.14.14.1). Catalysed by cytochrome P450 family 2 subfamily J: CYP2J2 (137860148), 137860149.
* 15H-11,12-EETA => 11,12,15-THETA. 15H-11,12-EETA + H2O <=> 11,12,15-THETA (R07044, EC 1.14.14.1). Catalysed by cytochrome P450 family 2 subfamily J: CYP2J2, 137860149.
* 15(S)-HPETE <=> 11H-14,15-EETA (R07043, EC 1.14.14.1). Catalysed by cytochrome P450 family 2 subfamily J: CYP2J2, 137860149.
* 11H-14,15-EETA => 11,14,15-THETA. 11H-14,15-EETA + H2O <=> 11,14,15-THETA (R07045, EC 1.14.14.1). Catalysed by cytochrome P450 family 2 subfamily J: CYP2J2, 137860149.
* Arachidonate => 5(S)-HPETE. Arachidonate + Oxygen <=> 5(S)-HPETE (R01595, EC 1.13.11.34). Catalysed by arachidonate 5-lipoxygenase: ALOX5 (137859414).
* 5(S)-HPETE => Leukotriene A4. 5(S)-HPETE <=> Leukotriene A4 + H2O (R03058, EC 1.13.11.34). Catalysed by arachidonate 5-lipoxygenase: ALOX5.
* Leukotriene A4 => Leukotriene B4. Leukotriene A4 + H2O <=> Leukotriene B4 (R03057, EC 3.3.2.6). Catalysed by leukotriene-A4 hydrolase: LTA4H (137849171).
* Leukotriene B4 => 12-Keto-leukotriene B4. Leukotriene B4 + NAD+ <=> 12-Keto-leukotriene B4 + H+ + NADH (R03863, EC 1.3.1.48). Catalysed by prostaglandin reductase 3: PTGR3; prostaglandin reductase 2: PTGR2.
* Leukotriene B4 => 12-Keto-leukotriene B4. Leukotriene B4 + NADP+ <=> 12-Keto-leukotriene B4 + H+ + NADPH (R03864, EC 1.3.1.48). Catalysed by prostaglandin reductase 3: PTGR3; prostaglandin reductase 2: PTGR2.
* Leukotriene A4 => Leukotriene C4. Leukotriene A4 + Glutathione <=> Leukotriene C4 (R03059, EC 4.4.1.20). Catalysed by leukotriene-C4 synthase: 137864339, LTC4S (137864360).
* Leukotriene C4 => Leukotriene D4. Leukotriene C4 + H2O <=> Leukotriene D4 + L-Glutamate (R09875, EC 3.4.19.14). Catalysed by gamma-glutamyltranspeptidase / glutathione hydrolase / leukotriene-C4 hydrolase: GGT5 (137841140), GGT1 (137865827).
* Arachidonate => 20-HETE. Arachidonate + [Reduced NADPH---hemoprotein reductase] + Oxygen <=> 20-HETE + [Oxidized NADPH---hemoprotein reductase] + H2O (R07041, EC 1.14.14.80). Catalysed by long-chain fatty acid omega-monooxygenase: CYP2U1 (137856487).
* Arachidonate => 19(S)-HETE. Arachidonate + [Reduced NADPH---hemoprotein reductase] + Oxygen <=> 19(S)-HETE + [Oxidized NADPH---hemoprotein reductase] + H2O (R07046, EC 1.14.14.1, 1.14.14.80). Catalysed by cytochrome P450 family 2 subfamily J: CYP2J2, 137860149; long-chain fatty acid omega-monooxygenase: CYP2U1.
* Arachidonate => 14,15-EET. Arachidonate + Oxygen + NADPH + H+ <=> 14,15-EET + NADP+ + H2O (R07048, EC 1.14.14.1). Catalysed by cytochrome P450 family 2 subfamily J: CYP2J2, 137860149.
* 14,15-EET => 14,15-DHET. 14,15-EET + H2O <=> 14,15-DHET (R07108, EC 3.3.2.10). Catalysed by soluble epoxide hydrolase / lipid-phosphate phosphatase: EPHX2 (137854984).
* Arachidonate => 11,12-EET. Arachidonate + Oxygen + NADPH + H+ <=> 11,12-EET + NADP+ + H2O (R07050, EC 1.14.14.1). Catalysed by cytochrome P450 family 2 subfamily J: CYP2J2, 137860149.
* 11,12-EET => 11,12-DHET. 11,12-EET + H2O <=> 11,12-DHET (R07109, EC 3.3.2.10). Catalysed by soluble epoxide hydrolase / lipid-phosphate phosphatase: EPHX2.
* Arachidonate => 8,9-EET. Arachidonate + Oxygen + NADPH + H+ <=> 8,9-EET + NADP+ + H2O (R07051, EC 1.14.14.1). Catalysed by cytochrome P450 family 2 subfamily J: CYP2J2, 137860149.
* 8,9-EET => 8,9-DHET. 8,9-EET + H2O <=> 8,9-DHET (R07110, EC 3.3.2.10). Catalysed by soluble epoxide hydrolase / lipid-phosphate phosphatase: EPHX2.
* Arachidonate => 5,6-EET. Arachidonate + Oxygen + NADPH + H+ <=> 5,6-EET + NADP+ + H2O (R07052, EC 1.14.14.1). Catalysed by cytochrome P450 family 2 subfamily J: CYP2J2, 137860149.
* 5,6-EET => 5,6-DHET. 5,6-EET + H2O <=> 5,6-DHET (R07111, EC 3.3.2.10). Catalysed by soluble epoxide hydrolase / lipid-phosphate phosphatase: EPHX2.
* Arachidonate => 8(S)-HPETE. Arachidonate + Oxygen <=> 8(S)-HPETE (R07053, EC 1.13.11.-). Catalysed by arachidonate 15-lipoxygenase (second type) / 8-lipoxygenase (S-type): 137849139.
